Protein biosynthesis > ribosome biogenesis > small ribosomal subunit (SSU) > SSU proteome > component RPS25
Brassica napus, MapMan bin assignment (PLAZA 5.0)

Identifier: 17.1.3.1.26
Parent bin: Protein biosynthesis > ribosome biogenesis > small ribosomal subunit (SSU) > SSU proteome

Genes assigned to this bin (12):
A01p00280, A03p45750, A04p16230, A06p48640, A08p23740, A09p58110, C01p00400, C03p56960, C03p77700, C04p50700, C07p63310, C08p41380
